Organism: Olea europaea
Source: MapMan bin assignment (PLAZA 5.0)

Dynamin-like protein (6):
Oeu010521.1, Oeu027057.1, Oeu027059.2, Oeu059902.1, Oeu059904.1, Oeu063547.1

DRP3-recruiting factor (4):
Oeu029493.1 Oeu029494.1 Oeu025896.1 Oeu061289.1

Factor (3):
Oeu020927.1, Oeu036701.1, Oeu043747.1

Mitochondrial fission factor (3):
Oeu031469.1, Oeu035572.1, Oeu047837.1

Peroxisomal fission factor (5):
Oeu005368.1, Oeu033965.1, Oeu024411.1, Oeu058607.1, Oeu017790.1

PEX11-repression factor (1):
Oeu002595.1

MapMan bin: Cell cycle organisation > organelle division > mitochondrion and peroxisome division
Identifier: 13.6.2
Parent bin: Cell cycle organisation > organelle division
Child terms with annotated genes: Cell cycle organisation > organelle division > mitochondrion and peroxisome division > dynamin-like protein (DRP3) (6); Cell cycle organisation > organelle division > mitochondrion and peroxisome division > DRP3-recruiting factor (FIS1) (4); Cell cycle organisation > organelle division > mitochondrion and peroxisome division > division factor (PMD) (3); Cell cycle organisation > organelle division > mitochondrion and peroxisome division > mitochondrial fission factor (NETWORK/ELM1) (3); Cell cycle organisation > organelle division > mitochondrion and peroxisome division > peroxisomal fission factor (PEX11) (5); Cell cycle organisation > organelle division > mitochondrion and peroxisome division > PEX11-repression factor (FHA3) (1)
